Organism: Chara braunii
Source: MapMan bin assignment (PLAZA 5.0)

Genes assigned to this bin (1):
- CBR_g38402

MapMan bin: Photosynthesis > photophosphorylation > photosystem I > assembly and maintenance > assembly factor (PYG7)
Identifier: 1.1.4.3.5
Parent bin: Photosynthesis > photophosphorylation > photosystem I > assembly and maintenance
